Gut microbiome atlas model msp_1116: Fatty acid biosynthesis
Organism: unclassified Sutterella (metagenomic species pangenome msp_1116)
29 reactions.
The model file names no subsystems; reactions are grouped by the subsystem or pathway that their identifiers have in BiGG, VMH, KEGG or MetaCyc, so a group may be only a fragment of its pathway.

1. Acetyl-CoA:carbon-dioxide ligase (ADP-forming) (rxn00533), EC 6.4.1.2
   ATP + Acetyl-CoA + H2CO3 <=> ADP + Phosphate + H+ + Malonyl-CoA  (cytosol)

2. malonyl-ACP:[acyl-carrier-protein] transferase (rxn05465), EC 2.3.1.0, 2.3.1.39, 2.3.1.85, 2.3.1.86
   Malonyl-CoA + ACP <=> CoA + Malonyl-acyl-carrierprotein-  (cytosol)

3. Octanoyl-[acyl-carrier protein]:malonyl-[acyl-carrier-protein] (rxn05343), EC 2.3.1.41, 2.3.1.85, 2.3.1.86, 2.3.1.179, 2.3.1.180
   H+ + Octanoyl-ACP + Malonyl-acyl-carrierprotein- => CO2 + 3-oxodecanoyl-acp + ACP  (cytosol)

4. (3R)-3-Hydroxydecanoyl-[acyl-carrier-protein]:NADP+ oxidoreductase (rxn05338), EC 1.1.1.100, 2.3.1.85, 2.3.1.86
   NADPH + H+ + 3-oxodecanoyl-acp => NADP + (R)-3-Hydroxydecanoyl-[acyl-carrier protein]  (cytosol)

5. Tetradecanoyl-[acyl-carrier protein]:malonyl-[acyl-carrier-protein] (rxn05344), EC 2.3.1.41, 2.3.1.85, 2.3.1.86, 2.3.1.179, 2.3.1.180
   H+ + Myristoyl-ACP + Malonyl-acyl-carrierprotein- => CO2 + 3-oxohexadecanoyl-acp + ACP  (cytosol)

6. (3R)-3-Hydroxypalmitoyl-[acyl-carrier-protein]:NADP+ oxidoreductase (rxn05336), EC 1.1.1.100, 2.3.1.85, 2.3.1.86
   NADPH + H+ + 3-oxohexadecanoyl-acp => NADP + R-3-hydroxypalmitoyl-acyl-carrierprotein-  (cytosol)

7. dodecanoyl-[acyl-carrier-protein]:malonyl-[acyl-carrier-protein] (rxn05345), EC 2.3.1.41, 2.3.1.85, 2.3.1.86, 2.3.1.179, 2.3.1.180
   H+ + Dodecanoyl-ACP + Malonyl-acyl-carrierprotein- => CO2 + 3-oxotetradecanoyl-acp + ACP  (cytosol)

8. (3R)-3-Hydroxytetradecanoyl-[acyl-carrier-protein]:NADP+ (rxn05342), EC 1.1.1.100, 2.3.1.85, 2.3.1.86
   NADPH + H+ + 3-oxotetradecanoyl-acp => NADP + HMA  (cytosol)

9. butyryl-[acyl-carrier protein]:malonyl-[acyl-carrier-protein] (rxn05346), EC 2.3.1.41, 2.3.1.85, 2.3.1.86, 2.3.1.179, 2.3.1.180
   H+ + Butyryl-ACP + Malonyl-acyl-carrierprotein- => CO2 + 3-Oxohexanoyl-[acp] + ACP  (cytosol)

10. (3R)-3-Hydroxyhexanoyl-[acyl-carrier-protein]:NADP+ oxidoreductase (rxn05337), EC 1.1.1.100, 2.3.1.85, 2.3.1.86
   NADPH + H+ + 3-Oxohexanoyl-[acp] => NADP + D-3-Hydroxyhexanoyl-[acp]  (cytosol)

11. Acyl-[acyl-carrier-protein]:malonyl-[acyl-carrier-protein] (rxn05347), EC 2.3.1.41, 2.3.1.85, 2.3.1.86, 2.3.1.179, 2.3.1.180
   H+ + Malonyl-acyl-carrierprotein- + Acetyl-ACP => CO2 + Acetoacetyl-ACP + ACP  (cytosol)

12. (3R)-3-Hydroxybutanoyl-[acyl-carrier protein]:NADP+ oxidoreductase (rxn05339), EC 1.1.1.100, 2.3.1.85, 2.3.1.86
   NADP + (R)-3-Hydroxybutanoyl-[acyl-carrier protein] <=> NADPH + H+ + Acetoacetyl-ACP  (cytosol)

13. Decanoyl-[acyl-carrier protein]:malonyl-[acyl-carrier-protein] (rxn05348), EC 2.3.1.41, 2.3.1.85, 2.3.1.86, 2.3.1.179, 2.3.1.180
   H+ + Decanoyl-ACP + Malonyl-acyl-carrierprotein- => CO2 + 3-oxododecanoyl-acp + ACP  (cytosol)

14. (3R)-3-Hydroxydodecanoyl-[acyl-carrier-protein]:NADP+ oxidoreductase (rxn05340), EC 1.1.1.100, 2.3.1.85, 2.3.1.86
   NADPH + H+ + 3-oxododecanoyl-acp => NADP + D-3-Hydroxydodecanoyl-[acp]  (cytosol)

15. hexanoyl-[acyl-carrier protein]:malonyl-[acyl-carrier-protein] (rxn05350), EC 2.3.1.41, 2.3.1.85, 2.3.1.86, 2.3.1.179, 2.3.1.180
   H+ + Hexanoyl-ACP + Malonyl-acyl-carrierprotein- => CO2 + 3-oxooctanoyl-acp + ACP  (cytosol)

16. (3R)-3-Hydroxyoctanoyl-[acyl-carrier-protein]:NADP+ oxidoreductase (rxn05341), EC 1.1.1.100, 2.3.1.85, 2.3.1.86
   NADPH + H+ + 3-oxooctanoyl-acp => NADP + (R)-3-Hydroxyoctanoyl-[acyl-carrier protein]  (cytosol)

17. Palmitate:CoA ligase (AMP-forming) (rxn00947), EC 6.2.1.3
   ATP + CoA + H+ + Palmitate => PPi + AMP + Palmitoyl-CoA  (cytosol)

18. Butyryl-[acyl-carrier protein]:malonyl-CoA (rxn05322), EC 1.3.1.9, 2.3.1.86
   NADH + H+ + But-2-enoyl-[acyl-carrier protein] => NAD + Butyryl-ACP  (cytosol)

19. Tetradecanoyl-[acyl-carrier protein]:malonyl-CoA (rxn05323), EC 1.3.1.9, 2.3.1.86
   NADH + H+ + (2E)-Tetradecenoyl-[acp] => NAD + Myristoyl-ACP  (cytosol)

20. Dodecanoyl-[acyl-carrier protein]:malonyl-CoA (rxn05324), EC 1.3.1.9, 2.3.1.86
   NADH + H+ + (2E)-Dodecenoyl-[acp] => NAD + Dodecanoyl-ACP  (cytosol)

21. Dodecanoyl-[acyl-carrier-protein] hydrolase (rxn06556), EC 3.1.2.21, 3.1.2.14
   H2O + Dodecanoyl-ACP => H+ + ddca + ACP  (cytosol)

22. Octanoyl-[acyl-carrier protein]:malonyl-CoA (rxn05325), EC 1.3.1.9, 2.3.1.86
   NADH + H+ + (2E)-Octenoyl-[acp] => NAD + Octanoyl-ACP  (cytosol)

23. fatty-acyl-ACP hydrolase (rxn08438), EC 3.1.2.14, 3.1.2.-
   H2O + Octanoyl-ACP => H+ + octanoate + ACP  (cytosol)

24. Hexanoyl-[acyl-carrier protein]:malonyl-CoA (rxn05326), EC 1.3.1.9, 2.3.1.86
   NADH + H+ + (2E)-Hexenoyl-[acp] => NAD + Hexanoyl-ACP  (cytosol)

25. Decanoyl-[acyl-carrier protein]:malonyl-CoA (rxn05327), EC 1.3.1.9, 2.3.1.86
   NADH + H+ + (2E)-Decenoyl-[acp] => NAD + Decanoyl-ACP  (cytosol)

26. fatty-acyl-ACP hydrolase (rxn08433), EC 3.1.2.14, 3.1.2.-
   H2O + Decanoyl-ACP => H+ + Decanoate + ACP  (cytosol)

27. Hexadecanoyl-[acyl-carrier protein]:malonyl-CoA (rxn05328), EC 1.3.1.9, 2.3.1.86
   NADH + H+ + (2E)-Hexadecenoyl-[acp] => NAD + hexadecanoyl-acp  (cytosol)

28. 3oxoacyl-acp reductase (c18:0) (rxn07577), EC 1.1.1.100
   NADPH + H+ + 3-Oxostearoyl-[acp] => NADP + 3-Hydroxystearoyl-[acp]  (cytosol)

29. rxn07579, EC 1.3.1.-
   NADH + H+ + (2E)-Octadecenoyl-[acp] => NAD + Stearoyl-[acyl-carrier protein]  (cytosol)